A KEGG organism pathway
Organism: Enterococcus silesiacus (Prokaryotes > Bacteria > Bacilli > Enterococcus)
Derived from the reference map by orthology, which does not show that the pathway is active here.

[Interactions and regulation (reference wiring, genes placed by orthology)]
Orthophosphate is linked to the complex of ATZ33_01610 [pstB]/ATZ33_01615 [pstB] + ATZ33_01605 [pstA] + ATZ33_01600 [pstC] + ATZ33_04040 [pstS]/ATZ33_01595 [pstS] (relation type not given).
L-Glutamine is linked to the complex of ATZ33_07935 [glnQ] + ATZ33_07930 [glnH] (relation type not given).
Orthophosphoric monoester is linked to the complex of ATZ33_10810 [phnC] + ATZ33_10800 [phnE]/ATZ33_10805 [phnE] + ATZ33_10815 [phnD] (relation type not given).
Teichoic acid is linked to the complex of ATZ33_17985 [tagH] + ATZ33_17980 [tagG] (relation type not given).
L-Aspartate/L-Glutamate/L-Glutamine is linked to the complex of ATZ33_04990 [peb1A] + ATZ33_04995 [peb1B]/ATZ33_05000 [peb1B] + glnQ (relation type not given).
Spermidine/Putrescine is linked to the complex of ATZ33_07500 [potA] + ATZ33_07495 [potB] + ATZ33_07490 [potC] + ATZ33_07485 [potD] (relation type not given).
Molybdate is linked to the complex of ATZ33_00990 [modC] + ATZ33_00985 [modB] + ATZ33_00980 [modA] (relation type not given).
L-Cystine is linked to the complex of ATZ33_00865 [tcyB] + ATZ33_00860 [tcyA] (relation type not given).
Bacitracin is linked to the complex of ATZ33_09100 [bceA] + ATZ33_09095 [bceB] (relation type not given).
L-Arginine/L-Lysine/L-Histidine is linked to the complex of ATZ33_16685 [artQ] + glnQ (relation type not given).
Maltose/Maltodextrin is linked to ATZ33_17075 [msmX] (relation type not given).
Betaine/Choline/L-Proline is linked to the complex of ATZ33_07385 [proV] + ATZ33_07390 [proW] (relation type not given).
Betaine/Choline/L-Proline is linked to the complex of ATZ33_15055 [opuA]/ATZ33_16520 [opuA] + ATZ33_16505 [opuBD]/ATZ33_16515 [opuBD] + ATZ33_15060 [opuC]/ATZ33_16510 [opuC] (relation type not given).
Galactose oligosaccharide/Cyclomaltodextrin/Maltodextrin is linked to the complex of ATZ33_17075 [msmX] + ATZ33_14930 [ganQ] + ATZ33_14925 [ganP] + ATZ33_14920 [cycB] (relation type not given).
L-Lysine is linked to the complex of ATZ33_11225 [lysY] + ATZ33_11220 [lysX1] (relation type not given).
L-Valine/L-Leucine/L-Isoleucine is linked to the complex of ATZ33_01465 [livF] + ATZ33_01460 [livG] + ATZ33_01455 [livM] + ATZ33_01450 [livH] + ATZ33_01445 [livK] (relation type not given).
Bacitracin is linked to the complex of ATZ33_12610 [braD] + ATZ33_12605 [braE] (relation type not given).
Melibiose/Raffinose/Isomaltotriose is linked to ATZ33_17075 [msmX] (relation type not given).
Lactose/L-Arabinose is linked to the complex of ATZ33_07480 [lacG] + ATZ33_07475 [lacF] + ATZ33_07470 [lacE] (relation type not given).
Mannitol/D-Sorbitol is linked to ATZ33_17075 [msmX] (relation type not given).
D-Methionine is linked to the complex of ATZ33_00200 [metN]/ATZ33_10980 [metN]/ATZ33_06780 [metN] + ATZ33_00205 [metI]/ATZ33_10975 [metI]/ATZ33_06775 [metI] + ATZ33_00195 [metQ] group (ATZ33_00195 [metQ], ATZ33_00210 [metQ], ATZ33_08550 [metQ], ATZ33_10970 [metQ], ATZ33_06770 [metQ]) (relation type not given).
Sucrose/Maltose/alpha,alpha-Trehalose is linked to ATZ33_17075 [msmX] (relation type not given).
Aldotetraouronic acid is linked to the complex of ATZ33_11705 [lplC] + ATZ33_11710 [lplB] + ATZ33_11700 [lplA] (relation type not given).
Oligopeptide is linked to the complex of ATZ33_16790 [oppF] + ATZ33_16785 [oppD] + ATZ33_16780 [oppC] + ATZ33_16775 [oppB] + ATZ33_03435 [oppA] group (ATZ33_03435 [oppA], ATZ33_12280 [oppA], ATZ33_12540 [oppA], ATZ33_16240 [oppA], ATZ33_14430 [oppA], ATZ33_14590 [oppA], ATZ33_15760 [oppA], ATZ33_16765 [oppA], ATZ33_15980 [oppA]) (relation type not given).
Cellobiose is linked to ATZ33_17075 [msmX] (relation type not given).
alpha-1,5-L-Arabinobiose/alpha-1,5-L-Arabinotriose/alpha-1,5-L-Arabinotetraose is linked to ATZ33_17075 [msmX] (relation type not given).
Chitobiose is linked to ATZ33_17075 [msmX] (relation type not given).
Manganese is linked to the complex of ATZ33_00240 [mntA] + ATZ33_00235 [mntB] + ATZ33_00230 [mntC] (relation type not given).
D-Glucose/D-Mannose is linked to ATZ33_17075 [msmX] (relation type not given).
Adenosine/Inosine/Uridine is linked to the complex of ATZ33_11615 [bmpA] + ATZ33_11600 [nupC] + ATZ33_11610 [nupA] + ATZ33_11605 [nupB] (relation type not given).
Zinc cation is linked to the complex of ATZ33_13115 [znuC] + ATZ33_13080 [znuB] + ATZ33_00560 [znuA]/ATZ33_13120 [znuA] (relation type not given).
Biotin is linked to ATZ33_07830 [bioY] (relation type not given).
Biotin is linked to the complex of ATZ33_06235 [ecfT] group (ATZ33_06235 [ecfT], ATZ33_11505 [ecfT], ATZ33_11720 [ecfT], ATZ33_11280 [ecfT], ATZ33_02840 [ecfT]) + cbiO/ATZ33_11725 [ecfA1] + ATZ33_07830 [bioY] + ATZ33_11730 [ecfA2]/ATZ33_11285 [ecfA2] (relation type not given).

[Genes]
ATZ33_00980: molybdenum ABC transporter substrate-binding protein [K02020]
ATZ33_00985: molybdenum ABC transporter permease [K02018]
ATZ33_00990: molybdenum ABC transporter ATP-binding protein [K02017; EC 7.3.2.5]
ATZ33_07485: spermidine/putrescine ABC transporter substrate-binding protein [K11069]
ATZ33_07490: spermidine/putrescine ABC transporter permease [K11070]
ATZ33_07495: spermidine/putrescine ABC transporter permease [K11071]
ATZ33_07500: spermidine/putrescine ABC transporter ATP-binding protein [K11072; EC 7.6.2.11]
ATZ33_07390: glycine/betaine ABC transporter permease [K02001]
ATZ33_07385: glycine betaine/L-proline ABC transporter ATP-binding protein [K02000; EC 7.6.2.9]
ATZ33_15060: glycine/betaine ABC transporter permease [K05845]
ATZ33_16510: glycine/betaine ABC transporter substrate-binding protein [K05845]
ATZ33_16505: amino acid ABC transporter permease [K05846]
ATZ33_16515: choline ABC transporter permease [K05846]
ATZ33_15055: ABC transporter ATP-binding protein [K05847; EC 7.6.2.9]
ATZ33_16520: glycine/betaine ABC transporter ATP-binding protein [K05847; EC 7.6.2.9]
ATZ33_17075: sugar ABC transporter ATP-binding protein [K10112; EC 7.5.2.-]
ATZ33_14920: sugar ABC transporter substrate-binding protein [K15770]
ATZ33_14925: sugar ABC transporter permease [K15771]
ATZ33_14930: sugar ABC transporter permease [K15772]
ATZ33_07470: ABC transporter substrate-binding protein [K10188]
ATZ33_07475: lactose ABC transporter permease [K10189]
ATZ33_07480: lactose ABC transporter permease [K10190]
ATZ33_11700: sugar ABC transporter substrate-binding protein [K17318]
ATZ33_11710: sugar ABC transporter permease [K17319]
ATZ33_11705: sugar ABC transporter permease [K17320]
ATZ33_11615: hypothetical protein [K07335]
ATZ33_11605: branched-chain amino acid ABC transporter permease [K23535]
ATZ33_11600: sugar ABC transporter permease [K23536]
ATZ33_11610: heme ABC transporter ATP-binding protein [K23537]
ATZ33_04040: phosphate ABC transporter substrate-binding protein [K02040]
ATZ33_01595: phosphate ABC transporter substrate-binding protein [K02040]
ATZ33_01600: phosphate ABC transporter permease [K02037]
ATZ33_01605: phosphate ABC transporter permease [K02038]
ATZ33_01610: phosphate ABC transporter ATP-binding protein [K02036; EC 7.3.2.1]
ATZ33_01615: phosphate ABC transporter ATP-binding protein [K02036; EC 7.3.2.1]
ATZ33_10815: phosphonate ABC transporter substrate-binding protein [K02044]
ATZ33_10800: phosphate ABC transporter permease [K02042]
ATZ33_10805: phosphate ABC transporter permease [K02042]
ATZ33_10810: phosphonate ABC transporter ATP-binding protein [K02041; EC 7.3.2.2]
ATZ33_07930: amino acid ABC transporter permease [K10036]
ATZ33_07935: peptide ABC transporter ATP-binding protein [K10038; EC 7.4.2.1]
ATZ33_04990: glutamine ABC transporter substrate-binding protein [K10039]
ATZ33_04995: glutamine ABC transporter permease [K10040]
ATZ33_05000: glutamine ABC transporter permease [K10040]
glnQ (ATZ33_04985): glutamine ABC transporter ATP-binding protein [K10041; EC 7.4.2.1]
ATZ33_00860: ABC transporter substrate-binding protein [K02424]
ATZ33_00865: amino acid ABC transporter permease [K10009]
ATZ33_16685: ABC transporter permease [K17077]
glnQ (ATZ33_16680): glutamine ABC transporter ATP-binding protein [K23060; EC 7.4.2.1]
ATZ33_11220: amino acid ABC transporter permease [K17073]
ATZ33_11225: ABC transporter [K17076]
ATZ33_01445: branched-chain amino acid ABC transporter substrate-binding protein [K01999]
ATZ33_01450: ABC transporter permease [K01997]
ATZ33_01455: branched-chain amino acid ABC transporter permease [K01998]
ATZ33_01460: ABC transporter ATP-binding protein [K01995]
ATZ33_01465: ABC transporter ATP-binding protein [K01996]
ATZ33_00195: metal ABC transporter substrate-binding protein [K02073]
ATZ33_00210: metal ABC transporter substrate-binding protein [K02073]
ATZ33_08550: metal ABC transporter substrate-binding protein [K02073]
ATZ33_10970: hypothetical protein [K02073]
ATZ33_06770: methionine ABC transporter substrate-binding protein [K02073]
ATZ33_00205: methionine ABC transporter permease [K02072]
ATZ33_10975: methionine ABC transporter ATP-binding protein [K02072]
ATZ33_06775: methionine ABC transporter permease [K02072]
ATZ33_00200: methionine ABC transporter ATP-binding protein [K02071]
ATZ33_10980: metal ABC transporter ATP-binding protein [K02071]
ATZ33_06780: methionine ABC transporter ATP-binding protein [K02071]
ATZ33_03435: peptide ABC transporter substrate-binding protein [K15580]
ATZ33_12280: peptide ABC transporter substrate-binding protein [K15580]
ATZ33_12540: peptide ABC transporter substrate-binding protein [K15580]
ATZ33_16240: peptide ABC transporter substrate-binding protein [K15580]
ATZ33_14430: peptide ABC transporter substrate-binding protein [K15580]
ATZ33_14590: peptide ABC transporter substrate-binding protein [K15580]
ATZ33_15760: peptide ABC transporter substrate-binding protein [K15580]
ATZ33_16765: peptide ABC transporter substrate-binding protein [K15580]
ATZ33_15980: peptide ABC transporter substrate-binding protein [K15580]
ATZ33_16775: peptide ABC transporter permease [K15581]
ATZ33_16780: peptide ABC transporter permease [K15582]
ATZ33_16785: peptide ABC transporter ATP-binding protein [K15583]
ATZ33_16790: peptide ABC transporter substrate-binding protein [K10823]
ATZ33_00230: manganese ABC transporter substrate-binding protein [K19975]
ATZ33_00235: manganese ABC transporter permease [K19976]
ATZ33_00240: manganese ABC transporter ATP-binding protein [K19973; EC 7.2.2.5]
ATZ33_00560: hypothetical protein [K09815]
ATZ33_13120: zinc ABC transporter substrate-binding protein [K09815]
ATZ33_13080: zinc ABC transporter permease [K09816]
ATZ33_13115: zinc ABC transporter ATP-binding protein [K09817; EC 7.2.2.20]
ATZ33_07830: biotin biosynthesis protein BioY [K03523]
ATZ33_06235: cobalt ABC transporter permease [K16785]
ATZ33_11505: hypothetical protein [K16785]
ATZ33_11720: hypothetical protein [K16785]
ATZ33_11280: cobalt ABC transporter ATP-binding protein [K16785]
ATZ33_02840: hypothetical protein [K16785]
ATZ33_11725: hypothetical protein [K16786; EC 7.-.-.-]
cbiO (ATZ33_11290): energy-coupling factor transporter ATPase [K16786; EC 7.-.-.-]
ATZ33_11730: hypothetical protein [K16787; EC 7.-.-.-]
ATZ33_11285: energy-coupling factor transporter ATPase [K16787; EC 7.-.-.-]
ATZ33_17980: teichoic acid ABC transporter permease [K09692]
ATZ33_17985: teichoic acid ABC transporter ATP-binding protein [K09693; EC 7.5.2.4]
ATZ33_09095: hypothetical protein [K11632]
ATZ33_09100: multidrug ABC transporter ATP-binding protein [K11631]
ATZ33_12605: hypothetical protein [K19084]
ATZ33_12610: bacteriocin ABC transporter ATP-binding protein [K19083]
ATZ33_01585: cell division protein FtsX [K09811]
ATZ33_01580: cell division ATP-binding protein FtsE [K09812]
ATZ33_04075: hypothetical protein [K16919]
ATZ33_04080: multidrug ABC transporter [K16921]
ATZ33_01740: multidrug ABC transporter ATP-binding protein [K18889]
ATZ33_01745: multidrug ABC transporter ATP-binding protein [K18890]
ATZ33_16070: multidrug ABC transporter ATP-binding protein [K18891]
ATZ33_16075: multidrug ABC transporter permease [K18892]
ATZ33_09905: multidrug ABC transporter ATP-binding protein [K18887]
ATZ33_06360: ABC transporter [K18887]
ATZ33_17095: ATP-binding protein [K18887]
ATZ33_11190: multidrug ABC transporter ATP-binding protein [K18887]
ATZ33_17225: ABC transporter [K18887]
ATZ33_09900: ABC transporter [K18888]
ATZ33_17230: ABC transporter [K18888]
ATZ33_11195: ABC transporter [K18888]
ATZ33_17090: sugar ABC transporter ATP-binding protein [K18888]
ATZ33_06355: multidrug ABC transporter ATP-binding protein [K18888]
ATZ33_00330: amino acid ABC transporter ATP-binding protein [K16012]
ATZ33_00325: cysteine ABC transporter ATP-binding protein [K16013]
ATZ33_06265: multidrug ABC transporter ATP-binding protein [K19350]

Name of this pathway: ABC transporters - Enterococcus silesiacus
KEGG pathway ess02010
Class: Environmental Information Processing > Membrane transport

The ATP-binding cassette (ABC) transporters form one of the largest known protein families, and are widespread in bacteria, archaea, and eukaryotes. They couple ATP hydrolysis to active transport of a wide variety of substrates such as ions, sugars, lipids, sterols, peptides, proteins, and drugs. The structure of a prokaryotic ABC transporter usually consists of three components; typically two integral membrane proteins each having six transmembrane segments, two peripheral proteins that bind and hydrolyze ATP, and a periplasmic (or lipoprotein) substrate-binding protein. Many of the genes for the three components form operons as in fact observed in many bacterial and archaeal genomes. On the other hand, in a typical eukaryotic ABC transporter, the membrane spanning protein and the ATP-binding protein are fused, forming a multi-domain protein with the membrane-spanning domain (MSD) and the nucleotide-binding domain (NBD).
